Organism: Streptomyces hawaiiensis. Proteins placed by automatic annotation (unreviewed entries).

Member: aldose 1-epimerase (EC 5.1.3.3). Genes: CEB94_12890 (A0A6G5RCE8), CEB94_12995 (A0A6G5RSM1)
  alpha-D-glucose = beta-D-glucose [RHEA:10264]

Pathway: hexose metabolism (carbohydrate metabolism) in Streptomyces hawaiiensis.
